A KEGG organism pathway
Organism: Pandoraea sp. NE5 (Prokaryotes > Bacteria > Betaproteobacteria > Pandoraea)
The steps and any description are KEGG's general ones. This genome's genes are matched to them by orthology.

## Reactions
- cis-4-Hydroxy-D-proline => 1-Pyrroline-4-hydroxy-2-carboxylate. cis-4-Hydroxy-D-proline + Acceptor <=> 1-Pyrroline-4-hydroxy-2-carboxylate + Reduced acceptor (R11428, EC 1.5.99.-). Catalysed by D-hydroxyproline dehydrogenase subunit gamma: PanNE5_31200.
- 2,5-Dioxopentanoate => 2-Oxoglutarate. 2,5-Dioxopentanoate + NADP+ + H2O <=> 2-Oxoglutarate + NADPH + H+ (R00264, EC 1.2.1.26). Catalysed by 2,5-dioxopentanoate dehydrogenase: PanNE5_22860.
- cis-4-Hydroxy-D-proline => 1-Pyrroline-4-hydroxy-2-carboxylate. cis-4-Hydroxy-D-proline + Oxygen <=> 1-Pyrroline-4-hydroxy-2-carboxylate + Hydrogen peroxide (R04221, EC 1.4.3.3). Catalysed by D-amino-acid oxidase: aao (PanNE5_08900).
- D-Ornithine => 5-Amino-2-oxopentanoic acid. D-Ornithine + H2O + Oxygen <=> 5-Amino-2-oxopentanoic acid + Ammonia + Hydrogen peroxide (R02457, EC 1.4.3.3). Catalysed by D-amino-acid oxidase: aao.
- D-Ornithine <=> 5-Amino-2-oxopentanoic acid. D-Ornithine + 2-Oxo acid <=> 5-Amino-2-oxopentanoic acid + D-Amino acid (R02459, EC 2.6.1.21). Catalysed by D-alanine transaminase: PanNE5_09350.
- D-Arginine => 5-Guanidino-2-oxopentanoate. D-Arginine + H2O + Oxygen <=> 5-Guanidino-2-oxopentanoate + Ammonia + Hydrogen peroxide (R02923, EC 1.4.3.3). Catalysed by D-amino-acid oxidase: aao.
- D-Arginine <=> 5-Guanidino-2-oxopentanoate. D-Arginine + 2-Oxo acid <=> 5-Guanidino-2-oxopentanoate + D-Amino acid (R02924, EC 2.6.1.21). Catalysed by D-alanine transaminase: PanNE5_09350.
- L-Alanine <=> D-Alanine (R00401, EC 5.1.1.1). Catalysed by alanine racemase: dadX (PanNE5_39310).
- D-Alanine <=> Pyruvate. D-Alanine + 2-Oxoglutarate <=> Pyruvate + D-Glutamate (R01148, EC 2.6.1.21). Catalysed by D-alanine transaminase: PanNE5_09350.
- D-Alanine => D-Alanyl-D-alanine. ATP + 2 D-Alanine <=> ADP + Orthophosphate + D-Alanyl-D-alanine (R01150, EC 6.3.2.4). Catalysed by D-alanine-D-alanine ligase: ddlB (PanNE5_19800).
- D-Alanine <=> Pyruvate. D-Amino acid + Pyruvate <=> 2-Oxo acid + D-Alanine (R01344, EC 2.6.1.21). Catalysed by D-alanine transaminase: PanNE5_09350.
- L-Aspartate <=> D-Aspartate (R00491, EC 5.1.1.13). Catalysed by aspartate racemase: PanNE5_28650.
- D-Glutamate => UDP-N-acetylmuramoyl-L-alanyl-D-glutamate. ATP + UDP-N-acetylmuramoyl-L-alanine + D-Glutamate <=> ADP + Orthophosphate + UDP-N-acetylmuramoyl-L-alanyl-D-glutamate (R02783, EC 6.3.2.9). Catalysed by UDP-N-acetylmuramoylalanine--D-glutamate ligase: murD (PanNE5_19760).
- N-Acetyl-D-glutamate <=> N-Acetyl-L-glutamate (R13097, EC 5.1.1.25). Catalysed by L-Ala-D/L-Glu epimerase / N-acetyl-D-glutamate racemase: PanNE5_30440.
- L-Glutamate <=> D-Glutamate (R00260, EC 5.1.1.3). Catalysed by glutamate racemase: murI (PanNE5_05060).
- D-Phenylalanine => Phenylpyruvate. D-Phenylalanine + H2O + Quinone <=> Phenylpyruvate + Ammonia + Hydroquinone (R01374, EC 1.4.5.1). Catalysed by D-amino-acid dehydrogenase: PanNE5_07470, PanNE5_28670, dadA_1 (PanNE5_34480), dadA_2 (PanNE5_43610).
- D-Phenylalanine <=> Phenylpyruvate. D-Phenylalanine + 2-Oxoglutarate <=> Phenylpyruvate + D-Glutamate (R01582, EC 2.6.1.21). Catalysed by D-alanine transaminase: PanNE5_09350.
- D-Cysteine => Pyruvate. D-Cysteine + H2O <=> Hydrogen sulfide + Ammonia + Pyruvate (R01874, EC 4.4.1.15). Catalysed by D-cysteine desulfhydrase: PanNE5_13460.
- D-Proline => 1-Pyrroline-2-carboxylate. D-Proline + Oxygen <=> 1-Pyrroline-2-carboxylate + Hydrogen peroxide (R02894, EC 1.4.3.3). Catalysed by D-amino-acid oxidase: aao.
- D-Threonine <=> Acetaldehyde + Glycine. D-Threonine <=> Glycine + Acetaldehyde (R08195, EC 4.1.2.42). Catalysed by D-threonine aldolase: PanNE5_27420.
- LL-2,6-Diaminoheptanedioate <=> meso-2,6-Diaminoheptanedioate (R02735, EC 5.1.1.7). Catalysed by diaminopimelate epimerase: dapF (PanNE5_11740).
- meso-2,6-Diaminoheptanedioate => L-Lysine. meso-2,6-Diaminoheptanedioate <=> L-Lysine + CO2 (R00451, EC 4.1.1.20). Catalysed by diaminopimelate decarboxylase: lysA (PanNE5_17900).
- D-Lysine => 6-Amino-2-oxohexanoate. D-Lysine + 2-Oxo acid <=> 6-Amino-2-oxohexanoate + D-Amino acid (R02851, EC 2.6.1.21). Catalysed by D-alanine transaminase: PanNE5_09350.

Name of this pathway: D-Amino acid metabolism - Pandoraea sp. NE5
KEGG pathway pann00470
Class: Metabolism > Metabolism of other amino acids
